L-lysine degradation via saccharopine pathway in Alginatibacterium sediminis

Class: Amino-acid degradation. Proteins placed by automatic annotation (unreviewed entries).

Sub-pathway: glutaryl-CoA from L-lysine
Step 6 of 6: dihydrolipoyllysine-residue succinyltransferase (EC 2.3.1.61). Genes: odhB (DBZ36_03390, A0A420EFT9)
  N(6)-[(R)-dihydrolipoyl]-L-lysyl-[protein] + succinyl-CoA = N(6)-[(R)-S(8)-succinyldihydrolipoyl]-L-lysyl-[protein] + CoA [RHEA:15213]
